A KEGG organism pathway
Organism: Pseudomonas fakonensis (Prokaryotes > Bacteria > other Gammaproteobacteria > Pseudomonas)
Projected from a reference pathway through KEGG orthologs, so not all of it need apply to this organism.

## Reaction sequence 1 (genes listed for only part of it)
Step 1: Acetyl-CoA <=> Acetoacetyl-CoA. 2 Acetyl-CoA <=> CoA + Acetoacetyl-CoA (R00238, EC 2.3.1.9). Catalysed by acetyl-CoA C-acetyltransferase: KSS94_23710, KSS94_04245, KSS94_13335, KSS94_17845.
Step 2: Acetoacetyl-CoA + Acetyl-CoA => (S)-3-Hydroxy-3-methylglutaryl-CoA. Reaction R01978. No gene is listed for this step.
Step 3: (S)-3-Hydroxy-3-methylglutaryl-CoA => Acetoacetate + Acetyl-CoA. (S)-3-Hydroxy-3-methylglutaryl-CoA <=> Acetyl-CoA + Acetoacetate (R01360, EC 4.1.3.4). Catalysed by hydroxymethylglutaryl-CoA lyase: KSS94_16355.
Step 4: Acetoacetate <=> (R)-3-Hydroxybutanoate. (R)-3-Hydroxybutanoate + NAD+ <=> Acetoacetate + NADH + H+ (R01361, EC 1.1.1.30). Catalysed by 3-hydroxybutyrate dehydrogenase: hbdH (KSS94_15085).
Step 5: From the product of step 3: Acetoacetate => Acetone. Reaction R01366. No gene is listed for this step.

## Further reactions
  4-Aminobutanoate <=> Succinate semialdehyde. 4-Aminobutanoate + 2-Oxoglutarate <=> Succinate semialdehyde + L-Glutamate (R01648, EC 2.6.1.19). Catalysed by 5-aminovalerate/4-aminobutyrate aminotransferase: gabT (KSS94_25935).
  Succinate semialdehyde => Succinate. Succinate semialdehyde + NAD+ + H2O <=> Succinate + NADH + H+ (R00713, EC 1.2.1.16, 1.2.1.24). Catalysed by succinate-semialdehyde dehydrogenase / glutarate-semialdehyde dehydrogenase: gabD (KSS94_25940); succinate-semialdehyde dehydrogenase: KSS94_12715.
  Succinate semialdehyde => Succinate. Succinate semialdehyde + NADP+ + H2O <=> Succinate + NADPH + H+ (R00714, EC 1.2.1.16, 1.2.1.79). Catalysed by succinate-semialdehyde dehydrogenase / glutarate-semialdehyde dehydrogenase: gabD; succinate-semialdehyde dehydrogenase: KSS94_12715.
  Acetoacetate <=> Acetoacetyl-CoA. Succinyl-CoA + Acetoacetate <=> Succinate + Acetoacetyl-CoA (R00410, EC 2.8.3.5). Catalysed by 3-oxoacid CoA-transferase subunit A: KSS94_13370; 3-oxoacid CoA-transferase subunit B: KSS94_13375.
  Succinate <=> Fumarate. Quinone + Succinate <=> Hydroquinone + Fumarate (R02164, EC 1.3.5.1). Catalysed by succinate dehydrogenase flavoprotein subunit: sdhA (KSS94_18265); succinate dehydrogenase iron-sulfur subunit: KSS94_18260; succinate dehydrogenase cytochrome b subunit: sdhC (KSS94_18275); succinate dehydrogenase membrane anchor subunit: sdhD (KSS94_18270).
  Pyruvate => (S)-2-Acetolactate. (S)-2-Acetolactate + CO2 <=> 2 Pyruvate (R00226, EC 2.2.1.6). Catalysed by acetolactate synthase I/II/III large subunit: KSS94_03950, KSS94_05385, KSS94_06225, KSS94_12595, KSS94_15155; acetolactate synthase I/III small subunit: ilvN (KSS94_03955).
  Butanoyl-CoA => Crotonoyl-CoA. Butanoyl-CoA + FAD <=> FADH2 + Crotonoyl-CoA (R01175, EC 1.3.8.1). Catalysed by butyryl-CoA dehydrogenase: KSS94_17840.
  Crotonoyl-CoA => Butanoyl-CoA. Butanoyl-CoA + NAD+ <=> Crotonoyl-CoA + NADH + H+ (R01171, EC 1.3.1.44). Catalysed by enoyl-[acyl-carrier protein] reductase / trans-2-enoyl-CoA reductase (NAD+): KSS94_04285.
  Crotonoyl-CoA <=> (S)-3-Hydroxybutanoyl-CoA. (S)-3-Hydroxybutanoyl-CoA <=> Crotonoyl-CoA + H2O (R03026, EC 4.2.1.17). Catalysed by enoyl-CoA hydratase: KSS94_17835; 3-hydroxyacyl-CoA dehydrogenase / enoyl-CoA hydratase / 3-hydroxybutyryl-CoA epimerase / enoyl-CoA isomerase: fadB (KSS94_08520).
  (S)-3-Hydroxybutanoyl-CoA <=> Acetoacetyl-CoA. (S)-3-Hydroxybutanoyl-CoA + NAD+ <=> Acetoacetyl-CoA + NADH + H+ (R01975, EC 1.1.1.35). Catalysed by 3-hydroxyacyl-CoA dehydrogenase / enoyl-CoA hydratase / 3-hydroxybutyryl-CoA epimerase / enoyl-CoA isomerase: fadB.
  (S)-3-Hydroxybutanoyl-CoA <=> Acetoacetyl-CoA. (S)-3-Hydroxybutanoyl-CoA + NADP+ <=> Acetoacetyl-CoA + NADPH + H+ (R01976, EC 1.1.1.157). Catalysed by 3-hydroxybutyryl-CoA dehydrogenase: KSS94_13330.
  (S)-3-Hydroxybutanoyl-CoA <=> (R)-3-Hydroxybutanoyl-CoA (R03276, EC 5.1.2.3). Catalysed by 3-hydroxyacyl-CoA dehydrogenase / enoyl-CoA hydratase / 3-hydroxybutyryl-CoA epimerase / enoyl-CoA isomerase: fadB.
  (R)-3-Hydroxybutanoyl-CoA <=> Crotonoyl-CoA. (R)-3-Hydroxybutanoyl-CoA <=> Crotonoyl-CoA + H2O (R03027, EC 4.2.1.55). Catalysed by 3-hydroxybutyryl-CoA dehydratase: KSS94_07190.
  (R)-3-Hydroxybutanoyl-CoA <=> Poly-beta-hydroxybutyrate. n (R)-3-Hydroxybutanoyl-CoA <=> Poly-beta-hydroxybutyrate + n CoA (R04254, EC 2.3.1.304). Catalysed by poly[(R)-3-hydroxyalkanoate] polymerase subunit PhaC: phaC (KSS94_24875), phaC (KSS94_24885).
  2-Hydroxyglutarate <=> 2-Hydroxyglutaryl-CoA. Acetyl-CoA + 2-Hydroxyglutarate <=> Acetate + 2-Hydroxyglutaryl-CoA (R04000, EC 2.8.3.12). Catalysed by glutaconate CoA-transferase, subunit A: KSS94_05275; glutaconate CoA-transferase, subunit B: KSS94_05280.
  Succinyl-CoA <=> Succinate. Succinyl-CoA + Acetate <=> Acetyl-CoA + Succinate (R10343, EC 2.8.3.18). Catalysed by succinyl-CoA:acetate CoA-transferase: KSS94_00540.

This pathway is Butanoate metabolism - Pseudomonas fakonensis.
KEGG pathway pfak00650
Class: Metabolism > Carbohydrate metabolism
